Polypeptide chain elongation in Eutrema salsugineum

Class: Protein biosynthesis. Proteins placed by automatic annotation (unreviewed entries).

Other members. Genes: EUTSA_v10023841mg (V4KDZ6), EUTSA_v10023290mg (V4KP43), EUTSA_v10022392mg (V4LZA6), EUTSA_v10001325mg (V4N1Y1), EUTSA_v10014581mg (V4N3Y3)
